Pathway: Alanine, aspartate and glutamate metabolism - Virgibacillus pantothenticus
KEGG pathway vpt00250
Organism: Virgibacillus pantothenticus (Prokaryotes > Bacteria > Bacilli > Virgibacillus)
Derived from the reference map by orthology, which does not show that the pathway is active here.
Class: Metabolism > Amino acid metabolism

GABA (gamma-Aminobutyrate) shunt (module M00027, partly present)
1) L-Glutamate => 4-Aminobutanoate. Reaction R00261. No gene is listed for this step.
2) 4-Aminobutanoate <=> Succinate semialdehyde. 4-Aminobutanoate + 2-Oxoglutarate <=> Succinate semialdehyde + L-Glutamate (R01648, EC 2.6.1.19). Catalysed by 4-aminobutyrate aminotransferase: KBP50_17685.
3) Succinate semialdehyde => Succinate. Succinate semialdehyde + NAD+ + H2O <=> Succinate + NADH + H+ (R00713, EC 1.2.1.16). Catalysed by succinate-semialdehyde dehydrogenase / glutarate-semialdehyde dehydrogenase: KBP50_13300, KBP50_16855. Alternatively: Succinate semialdehyde + NADP+ + H2O <=> Succinate + NADPH + H+ (R00714, EC 1.2.1.16, 1.2.1.79). Catalysed by succinate-semialdehyde dehydrogenase / glutarate-semialdehyde dehydrogenase: KBP50_13300, KBP50_16855.

Further reactions
* L-Glutamate <=> Ammonia + 2-Oxoglutarate. L-Glutamate + NAD+ + H2O <=> 2-Oxoglutarate + Ammonia + NADH + H+ (R00243, EC 1.4.1.2). Catalysed by glutamate dehydrogenase: KBP50_08525.
* L-Glutamate <=> Ammonia + 2-Oxoglutarate. L-Glutamate + NADP+ + H2O <=> 2-Oxoglutarate + Ammonia + NADPH + H+ (R00248, EC 1.4.1.4). Catalysed by glutamate dehydrogenase (NADP+): gdhA (KBP50_04240).
* L-Glutamate => L-Glutamine. ATP + L-Glutamate + Ammonia <=> ADP + Orthophosphate + L-Glutamine (R00253, EC 6.3.1.2). Catalysed by glutamine synthetase: glnA (KBP50_09315).
* L-Glutamine => Ammonia + L-Glutamate. L-Glutamine + H2O <=> L-Glutamate + Ammonia (R00256, EC 3.5.1.2, 6.3.5.5). Catalysed by glutaminase: KBP50_16825; carbamoyl-phosphate synthase large subunit: carB (KBP50_04430), carB (KBP50_10115); carbamoyl-phosphate synthase small subunit: KBP50_04425, KBP50_10120; phosphoribosylformylglycinamidine synthase subunit PurQ / glutaminase: purQ (KBP50_17540).
* L-Glutamine => Carbamoyl phosphate. 2 ATP + L-Glutamine + HCO3- + H2O <=> 2 ADP + Orthophosphate + L-Glutamate + Carbamoyl phosphate (R00575, EC 6.3.5.5). Catalysed by carbamoyl-phosphate synthase large subunit: carB; carbamoyl-phosphate synthase small subunit: KBP50_04425, KBP50_10120.
* L-Glutamine => D-Glucosamine 6-phosphate. L-Glutamine + D-Fructose 6-phosphate <=> L-Glutamate + D-Glucosamine 6-phosphate (R00768, EC 2.6.1.16). Catalysed by glutamine---fructose-6-phosphate transaminase (isomerizing): glmS (KBP50_01810), KBP50_17675.
* L-Glutamine => 5-Phosphoribosylamine. 5-Phosphoribosylamine + Diphosphate + L-Glutamate <=> L-Glutamine + 5-Phospho-alpha-D-ribose 1-diphosphate + H2O (R01072, EC 2.4.2.14). Catalysed by amidophosphoribosyltransferase: KBP50_17530.
* (S)-1-Pyrroline-5-carboxylate <=> L-Glutamate. (S)-1-Pyrroline-5-carboxylate + NAD+ + 2 H2O <=> L-Glutamate + NADH + H+ (R00707, EC 1.2.1.88). Catalysed by 1-pyrroline-5-carboxylate dehydrogenase: pruA (KBP50_04335).
* (S)-1-Pyrroline-5-carboxylate <=> L-Glutamate. (S)-1-Pyrroline-5-carboxylate + NADP+ + 2 H2O <=> L-Glutamate + NADPH + H+ (R00708, EC 1.2.1.88). Catalysed by 1-pyrroline-5-carboxylate dehydrogenase: pruA.
* Pyruvate => L-Alanine. L-Alanine + NAD+ + H2O <=> Pyruvate + Ammonia + NADH + H+ (R00396, EC 1.4.1.1). Catalysed by alanine dehydrogenase: ald (KBP50_06155).
* L-Aspartate <=> Oxaloacetate. L-Aspartate + 2-Oxoglutarate <=> Oxaloacetate + L-Glutamate (R00355, EC 2.6.1.1). Catalysed by aspartate aminotransferase: KBP50_08775.
* L-Aspartate => Oxaloacetate. L-Aspartate + H2O + Oxygen <=> Oxaloacetate + Ammonia + Hydrogen peroxide (R00357, EC 1.4.3.16). Catalysed by L-aspartate oxidase: nadB (KBP50_15960).
* L-Asparagine => L-Aspartate. L-Asparagine + H2O <=> L-Aspartate + Ammonia (R00485, EC 3.5.1.1). Catalysed by L-asparaginase: KBP50_08535.
* L-Aspartate <=> L-Asparagine. ATP + L-Aspartate + L-Glutamine + H2O <=> AMP + Diphosphate + L-Asparagine + L-Glutamate (R00578, EC 6.3.5.4). Catalysed by asparagine synthase (glutamine-hydrolysing): asnB (KBP50_05825), asnB (KBP50_13085).
* L-Aspartate => N6-(1,2-Dicarboxyethyl)-AMP. GTP + IMP + L-Aspartate <=> GDP + Orthophosphate + N6-(1,2-Dicarboxyethyl)-AMP (R01135, EC 6.3.4.4). Catalysed by adenylosuccinate synthase: KBP50_21795.
* N6-(1,2-Dicarboxyethyl)-AMP => Fumarate. N6-(1,2-Dicarboxyethyl)-AMP <=> Fumarate + AMP (R01083, EC 4.3.2.2). Catalysed by adenylosuccinate lyase: purB (KBP50_17555), KBP50_20200.
* L-Aspartate => N-Carbamoyl-L-aspartate. Carbamoyl phosphate + L-Aspartate <=> Orthophosphate + N-Carbamoyl-L-aspartate (R01397, EC 2.1.3.2). Catalysed by aspartate carbamoyltransferase catalytic subunit: KBP50_10130.
* L-Aspartate => N-(L-Arginino)succinate. ATP + L-Citrulline + L-Aspartate <=> AMP + Diphosphate + N-(L-Arginino)succinate (R01954, EC 6.3.4.5). Catalysed by argininosuccinate synthase: KBP50_20590.
* N-(L-Arginino)succinate => Fumarate. N-(L-Arginino)succinate <=> Fumarate + L-Arginine (R01086, EC 4.3.2.1). Catalysed by argininosuccinate lyase: argH (KBP50_18465).
